A KEGG organism pathway
Organism: Cucurbita moschata (crookneck pumpkin) (Eukaryotes > Plants > Eudicots > Cucumber family)
Projected from a reference pathway through KEGG orthologs, so not all of it need apply to this organism.

[Reaction sequence 1 (genes listed for only part of it)]
1) Dolichyl phosphate => N-Acetyl-D-glucosaminyldiphosphodolichol. Reaction R05969. No gene is listed for this step.
2) N-Acetyl-D-glucosaminyldiphosphodolichol => N,N'-Chitobiosyldiphosphodolichol. UDP-N-acetyl-D-glucosamine + N-Acetyl-D-glucosaminyldiphosphodolichol <=> UDP + N,N'-Chitobiosyldiphosphodolichol (R05970, EC 2.4.1.141). Catalysed by beta-1,4-N-acetylglucosaminyltransferase: 111437143; beta-1,4-N-acetylglucosaminyltransferase: 111431039.
3) N,N'-Chitobiosyldiphosphodolichol => (GlcNAc)2 (Man)1 (PP-Dol)1. GDP-D-mannose + N,N'-Chitobiosyldiphosphodolichol <=> GDP + G00003 (R05972, EC 2.4.1.142). Catalysed by beta-1,4-mannosyltransferase: 111451822.
4) (GlcNAc)2 (Man)1 (PP-Dol)1 => (GlcNAc)2 (Man)2 (PP-Dol)1. GDP-D-mannose + G00003 <=> GDP + G00004 (R05973, EC 2.4.1.132). Catalysed by alpha-1,3/alpha-1,6-mannosyltransferase: 111447959.
5) (GlcNAc)2 (Man)2 (PP-Dol)1 => (GlcNAc)2 (Man)3 (PP-Dol)1. GDP-D-mannose + G00004 <=> GDP + G00005 (R06238, EC 2.4.1.257). Catalysed by alpha-1,3/alpha-1,6-mannosyltransferase: 111447959.
6) (GlcNAc)2 (Man)3 (PP-Dol)1 => (GlcNAc)2 (Man)4 (PP-Dol)1. G00005 + GDP-D-mannose <=> G10526 + GDP (R06127, EC 2.4.1.131). Catalysed by alpha-1,2-mannosyltransferase: 111447815.
7) (GlcNAc)2 (Man)4 (PP-Dol)1 => (GlcNAc)2 (Man)5 (PP-Dol)1. G10526 + GDP-D-mannose <=> G00006 + GDP (R06128, EC 2.4.1.131). Catalysed by alpha-1,2-mannosyltransferase: 111447815.
8) (GlcNAc)2 (Man)5 (PP-Dol)1 => (GlcNAc)2 (Man)6 (PP-Dol)1. Dolichyl phosphate D-mannose + G00006 <=> Dolichyl phosphate + G10595 (R06258, EC 2.4.1.258). Catalysed by alpha-1,3-mannosyltransferase: 111456562.
9) (GlcNAc)2 (Man)6 (PP-Dol)1 => (GlcNAc)2 (Man)7 (PP-Dol)1. Dolichyl phosphate D-mannose + G10595 <=> Dolichyl phosphate + G10596 (R06259, EC 2.4.1.259). Catalysed by alpha-1,2-mannosyltransferase: 111443599.
10) (GlcNAc)2 (Man)7 (PP-Dol)1 => (GlcNAc)2 (Man)8 (PP-Dol)1. Dolichyl phosphate D-mannose + G10596 <=> Dolichyl phosphate + G10597 (R06260, EC 2.4.1.260). Catalysed by alpha-1,6-mannosyltransferase: 111460074.
11) (GlcNAc)2 (Man)8 (PP-Dol)1 => (GlcNAc)2 (Man)9 (PP-Dol)1. Dolichyl phosphate D-mannose + G10597 <=> Dolichyl phosphate + G00007 (R06261, EC 2.4.1.261). Catalysed by alpha-1,2-mannosyltransferase: 111443599.
12) From the substrate of step 1: Dolichyl phosphate => Dolichyl beta-D-glucosyl phosphate. Reaction R01005. No gene is listed for this step.
13) Dolichyl beta-D-glucosyl phosphate + (GlcNAc)2 (Man)9 (PP-Dol)1 => (Glc)1 (GlcNAc)2 (Man)9 (PP-Dol)1. Dolichyl D-glucosyl phosphate + G00007 <=> Dolichyl phosphate + G10598 (R06262, EC 2.4.1.267). Catalysed by alpha-1,3-glucosyltransferase: 111441865.
14) (Glc)1 (GlcNAc)2 (Man)9 (PP-Dol)1 => (Glc)2 (GlcNAc)2 (Man)9 (PP-Dol)1. Dolichyl D-glucosyl phosphate + G10598 <=> Dolichyl phosphate + G10599 (R06263, EC 2.4.1.265). Catalysed by alpha-1,3-glucosyltransferase: 111460108.
15) (Glc)2 (GlcNAc)2 (Man)9 (PP-Dol)1 => (Glc)3 (GlcNAc)2 (Man)9 (PP-Dol)1. Dolichyl D-glucosyl phosphate + G10599 <=> Dolichyl phosphate + G00008 (R06264, EC 2.4.1.256). Catalysed by alpha-1,2-glucosyltransferase: 111438157.

[Reaction sequence 2 (genes listed for only part of it)]
1) (Glc)3 (GlcNAc)2 (Man)9 (Asn)1 => (Glc)2 (GlcNAc)2 (Man)9 (Asn)1. H2O + G00009 <=> beta-D-Glucose + G00171 (R05979, EC 3.2.1.106). Catalysed by mannosyl-oligosaccharide glucosidase: 111458598.
2) (Glc)2 (GlcNAc)2 (Man)9 (Asn)1 => (Glc)1 (GlcNAc)2 (Man)9 (Asn)1. Reaction R05980. No gene is listed for this step.
3) (Glc)1 (GlcNAc)2 (Man)9 (Asn)1 => (GlcNAc)2 (Man)9 (Asn)1. Reaction R05981. No gene is listed for this step.
4) (GlcNAc)2 (Man)9 (Asn)1 => (GlcNAc)2 (Man)8 (Asn)1. H2O + G00011 <=> D-Mannose + G10694 (R06722, EC 3.2.1.209). Catalysed by endoplasmic reticulum Man9GlcNAc2 1,2-alpha-mannosidase: 111433252.
5) (GlcNAc)2 (Man)8 (Asn)1 => (GlcNAc)2 (Man)5 (Asn)1. G10694 + 3 H2O <=> G00012 + 3 D-Mannose (R12479, EC 3.2.1.113). Catalysed by mannosyl-oligosaccharide alpha-1,2-mannosidase: 111464440.

[Further reactions]
  (GlcNAc)3 (Man)5 (Asn)1 => (GlcNAc)3 (Man)3 (Asn)1. G00013 + 2 H2O <=> G00014 + 2 alpha-D-Mannose (R05984, EC 3.2.1.114). Catalysed by alpha-mannosidase II: 111433153.
  (GlcNAc)3 (Man)3 (Asn)1 => (GlcNAc)4 (Man)3 (Asn)1. UDP-N-acetyl-D-glucosamine + G00014 <=> UDP + G00015 (R05985, EC 2.4.1.143). Catalysed by alpha-1,6-mannosyl-glycoprotein beta-1,2-N-acetylglucosaminyltransferase: 111455025.
  (GlcNAc)4 (Man)3 (Asn)1 => (GlcNAc)5 (Man)3 (Asn)1. UDP-N-acetyl-D-glucosamine + G00015 <=> UDP + G00019 (R05986, EC 2.4.1.144). Catalysed by beta-1,4-mannosyl-glycoprotein beta-1,4-N-acetylglucosaminyltransferase: 111445612.
  (Glc)3 (GlcNAc)2 (Man)9 (PP-Dol)1 + Protein asparagine => Dolichyl diphosphate + (Glc)3 (GlcNAc)2 (Man)9 (Asn)1. Protein asparagine + G00008 <=> Dolichyl diphosphate + G00009 (R05976, EC 2.4.99.18). Catalysed by dolichyl-diphosphooligosaccharide---protein glycosyltransferase: 111440974; dolichyl-diphosphooligosaccharide---protein glycosyltransferase subunit 1 (ribophorin I): 111454361; dolichyl-diphosphooligosaccharide---protein glycosyltransferase subunit DAD1/OST2: 111432349; dolichyl-diphosphooligosaccharide---protein glycosyltransferase subunit DDOST/WBP1: 111448930, 111451786; dolichyl-diphosphooligosaccharide---protein glycosyltransferase subunit MAGT1/TUSC3: 111453366; oligosaccharyltransferase complex subunit OSTC: 111437651; dolichyl-diphosphooligosaccharide--protein glycosyltransferase subunit KCP2: 111455605.
  Dolichol => Dolichyl phosphate. CTP + Dolichol <=> CDP + Dolichyl phosphate (R01018, EC 2.7.1.108). Catalysed by dolichol kinase: 111464874.
  GDP-mannose + Dolichyl phosphate => Dolichyl phosphate D-mannose. GDP-mannose + Dolichyl phosphate <=> GDP + Dolichyl phosphate D-mannose (R01009, EC 2.4.1.83). Catalysed by dolichol-phosphate mannosyltransferase: 111446230.
  (GlcNAc)2 (Man)5 (Asn)1 => (GlcNAc)3 (Man)5 (Asn)1. UDP-N-acetyl-D-glucosamine + G00012 <=> UDP + G00013 (R05983, EC 2.4.1.101). Catalysed by alpha-1,3-mannosyl-glycoprotein beta-1,2-N-acetylglucosaminyltransferase: 111454925.
  Dolichyl diphosphate => Dolichyl phosphate. Dolichyl diphosphate + H2O <=> Dolichyl phosphate + Orthophosphate (R01004, EC 3.6.1.43). Catalysed by dolichyldiphosphatase: 111452375.
  Polyprenol => Dolichol. Dolichol + NADP+ <=> Polyprenol + NADPH + H+ (R12299, EC 1.3.1.94). Catalysed by 3-oxo-5-alpha-steroid 4-dehydrogenase 3 / polyprenol reductase: 111441221.
  ditrans,polycis-Polyprenal => Dolichal. Dolichal + NADP+ <=> ditrans,polycis-Polyprenal + NADPH + H+ (R13444, EC 1.3.1.94). Catalysed by 3-oxo-5-alpha-steroid 4-dehydrogenase 3 / polyprenol reductase: 111441221.

[Interactions and regulation (reference wiring, genes placed by orthology)]
  111433252 [MAN1B] is linked to 111464440 [MAN1A_C] (relation type not given).
  111464440 [MAN1A_C] is linked to 111454925 [MGAT1] (relation type not given).

This pathway is N-Glycan biosynthesis - Cucurbita moschata (crookneck pumpkin).
KEGG pathway cmos00510
Class: Metabolism > Glycan biosynthesis and metabolism

[Modules complete in this genome]
  N-glycan precursor biosynthesis (M00055)
  N-glycosylation by oligosaccharyltransferase (M00072)
